Organism: Paenirhizobium daejeonense. Proteins placed by automatic annotation (unreviewed entries).

Member: L-erythrulose-1-phosphate isomerase (EC 5.3.1.33). Genes: tpiA (G6N76_10485, A0A6M1RRX8)
  L-erythrulose 1-phosphate = D-erythrulose 4-phosphate [RHEA:49588]

Pathway: erythritol degradation (carbohydrate metabolism) in Paenirhizobium daejeonense.
